A KEGG organism pathway
Organism: Cupriavidus pauculus (Prokaryotes > Bacteria > Betaproteobacteria > Cupriavidus)
Derived from the reference map by orthology, which does not show that the pathway is active here.

[Interactions and regulation (reference wiring, genes placed by orthology)]
  EHF44_17255 [iscS] activates EHF44_09920 [TST].
  EHF44_17255 [iscS] activates EHF44_09860 [tusA].
  moaD binds moeB.
  moaD activates moaE.
  EHF44_17255 [iscS] activates moeB.

[Genes]
  EHF44_17255: IscS subfamily cysteine desulfurase [K04487; EC 2.8.1.7]
  EHF44_09920: sulfurtransferase [K01011; EC 2.8.1.1, 2.8.1.2]
  EHF44_09860: sulfurtransferase TusA family protein [K04085; EC 2.8.1.-]
  mnmA (EHF44_08270): tRNA 2-thiouridine(34) synthase MnmA [K00566; EC 2.8.1.13]
  moaE (EHF44_12790): molybdopterin synthase catalytic subunit MoaE [K03635; EC 2.8.1.12]
  moaA (EHF44_11160): GTP 3',8-cyclase MoaA [K03639; EC 4.1.99.22]
  moaD (EHF44_12785): molybdopterin converting factor subunit 1 [K03636]
  moeB (EHF44_04135): molybdopterin-synthase adenylyltransferase MoeB [K21029; EC 2.7.7.80]
  moaC (EHF44_02995): cyclic pyranopterin monophosphate synthase MoaC [K03637; EC 4.6.1.17]
  EHF44_10120: molybdopterin adenylyltransferase [K03831; EC 2.7.7.75]
  thiS (EHF44_04580): sulfur carrier protein ThiS [K03154]

This pathway is Sulfur relay system - Cupriavidus pauculus.
KEGG pathway cpau04122
Class: Genetic Information Processing > Folding, sorting and degradation
